Pyruvate metabolism in unclassified Candidatus Gastranaerophilales (metagenomic species pangenome msp_0998)
Subsystem of Gut microbiome atlas model msp_0998, a genome-scale metabolic model of unclassified Candidatus Gastranaerophilales (metagenomic species pangenome msp_0998). It holds 8 reactions.
The model file names no subsystems; reactions are grouped by the subsystem or pathway that their identifiers have in BiGG, VMH, KEGG or MetaCyc, so a group may be only a fragment of its pathway.

- PPi + AMP + Phosphoenolpyruvate => ATP + Phosphate + Pyruvate + H+ in the cytosol. ATP:pyruvate,orthophosphate phosphotransferase (EC 2.7.9.1), no gene assigned.
- NAD + L-Malate <=> NADH + CO2 + Pyruvate in the cytosol. (S)-Malate:NADP+ oxidoreductase(oxaloacetate-decarboxylating) (EC 1.1.1.38, 1.1.1.39, 1.1.1.40, 4.1.1.3), no gene assigned.
- NADP + L-Malate <=> NADPH + CO2 + Pyruvate in the cytosol. (S)-Malate:NADP+ oxidoreductase(oxaloacetate-decarboxylating) (EC 1.1.1.38, 1.1.1.39, 1.1.1.40, 4.1.1.3), no gene assigned.
- NADH + Pyruvate + H+ => NAD + D-Lactate in the cytosol. (R)-Lactate:NAD+ oxidoreductase (EC 1.1.1.28), no gene assigned.
- Oxaloacetate + H+ => CO2 + Pyruvate in the cytosol. Oxaloacetate carboxy-lyase (EC 4.1.1.3), no gene assigned.
- H2O + (R)-S-Lactoylglutathione => GSH + H+ + D-Lactate in the cytosol. S-(2-Hydroxyacyl)glutathione hydrolase (EC 3.1.2.6), no gene assigned.
- Phosphoenolpyruvate + NDP => Pyruvate + NTP in the cytosol. NTP:pyruvate O2-phosphotransferase (EC 2.7.1.40), no gene assigned.
- (R)-S-Lactoylglutathione => GSH + 2-Oxopropanal in the cytosol. (R)-S-Lactoylglutathione methylglyoxal-lyase (isomerizing) (EC 4.4.1.5), no gene assigned.